Organism: Cenchrus purpureus
Source: MapMan bin assignment (PLAZA 5.0)

Genes assigned to this bin (3):
- GWHGAORA052377
- GWHGAORA018171
- GWHGAORA018179

MapMan bin: RNA processing > pre-mRNA splicing > U2-type-intron-specific major spliceosome > U2 small nuclear ribonucleoprotein particle (snRNP) > splicing factor 3B complex > component SF3B4
Identifier: 16.2.1.2.4.4
Parent bin: RNA processing > pre-mRNA splicing > U2-type-intron-specific major spliceosome > U2 small nuclear ribonucleoprotein particle (snRNP) > splicing factor 3B complex
